# RNA biosynthesis > transcriptional regulation > transcriptional repression > transcriptional co-repressor (ECAP)

Organism: Triticum aestivum
Source: MapMan bin assignment (PLAZA 5.0)

Genes assigned to this bin (13):
LOC123057830, LOC123073991, LOC123122621, LOC123130996, LOC123138295, LOC123147900, LOC123149429, LOC123166684, TraesCS2A03G1154200, TraesCS3B03G0215000, TraesCS3D03G1002100, TraesCS7B03G1103800, TraesCS7D03G0789400

Identifier: 15.5.51.2
Parent bin: RNA biosynthesis > transcriptional regulation > transcriptional repression
